7-cyano-7-deazaguanine biosynthesis in Deferribacter desulfuricans SSM1

Class: Purine metabolism. Proteins placed by automatic annotation (unreviewed entries).

Member: 6-carboxytetrahydropterin synthase (EC 4.1.2.50). Genes: DEFDS_1007 (D3PD04)
  7,8-dihydroneopterin 3'-triphosphate + H2O = 6-carboxy-5,6,7,8-tetrahydropterin + triphosphate + acetaldehyde + 2 H(+) [RHEA:27966]
Member: 7-carboxy-7-deazaguanine synthase (EC 4.3.99.3). Genes: queE (DEFDS_1008, D3PD05)
  6-carboxy-5,6,7,8-tetrahydropterin + H(+) = 7-carboxy-7-carbaguanine + NH4(+) [RHEA:27974]
Member: 7-cyano-7-deazaguanine synthase (EC 6.3.4.20). Genes: queC (DEFDS_0939, D3PCT8)
  7-carboxy-7-carbaguanine + NH4(+) + 2 ATP = 7-cyano-7-carbaguanine + 2 AMP + 2 diphosphate + 2 H(+) [RHEA:27982]
